# O-Antigen nucleotide sugar biosynthesis - Streptomyces luteireticuli
KEGG pathway slua00541
Organism: Streptomyces luteireticuli (Prokaryotes > Bacteria > Actinomycetota > Streptomyces)
Projected from a reference pathway through KEGG orthologs, so not all of it need apply to this organism.
Class: Metabolism > Glycan biosynthesis and metabolism

dTDP-L-Rha biosynthesis, Glc-1P => dTDP-L-Rha (module M00793, complete in this genome)
Step 1: D-Glucose 1-phosphate => dTDP-glucose. dTTP + D-Glucose 1-phosphate <=> Diphosphate + dTDP-glucose (R02328, EC 2.7.7.24). Catalysed by glucose-1-phosphate thymidylyltransferase: AB8735_02155, AB8735_05340, AB8735_31250.
Step 2: dTDP-glucose => dTDP-4-oxo-6-deoxy-D-glucose. dTDP-glucose <=> dTDP-4-oxo-6-deoxy-D-glucose + H2O (R06513, EC 4.2.1.46). Catalysed by dTDP-glucose 4,6-dehydratase: rfbB (AB8735_02160), rfbB (AB8735_05345), rfbB (AB8735_31245).
Step 3: dTDP-4-oxo-6-deoxy-D-glucose <=> dTDP-4-dehydro-beta-L-rhamnose (R06514, EC 5.1.3.13). Catalysed by dTDP-4-dehydrorhamnose 3,5-epimerase: AB8735_02150, rfbC (AB8735_05355).
Step 4: dTDP-4-dehydro-beta-L-rhamnose => dTDP-L-rhamnose. dTDP-L-rhamnose + NADP+ <=> dTDP-4-dehydro-beta-L-rhamnose + NADPH + H+ (R02777, EC 1.1.1.133). Catalysed by dTDP-4-dehydrorhamnose reductase: rfbD (AB8735_05350).

Further reactions
- UDP-glucose => UDP-glucuronate. UDP-glucose + H2O + 2 NAD+ <=> UDP-glucuronate + 2 NADH + 2 H+ (R00286, EC 1.1.1.22). Catalysed by UDPglucose 6-dehydrogenase: AB8735_16070.
- N-Acetyl-D-mannosamine 6-phosphate <=> N-Acetylneuraminate 9-phosphate. N-Acetylneuraminate 9-phosphate + Orthophosphate <=> N-Acetyl-D-mannosamine 6-phosphate + Phosphoenolpyruvate + H2O (R04435, EC 2.5.1.56). Catalysed by N-acetylneuraminate synthase: AB8735_23070.
- D-glycero-beta-D-manno-Heptose 7-phosphate => D-glycero-beta-D-manno-Heptose 1,7-bisphosphate. ATP + D-glycero-beta-D-manno-Heptose 7-phosphate <=> ADP + D-glycero-beta-D-manno-Heptose 1,7-bisphosphate (R05646, EC 2.7.1.167). Catalysed by D-beta-D-heptose 7-phosphate kinase / D-beta-D-heptose 1-phosphate adenosyltransferase: rfaE2 (AB8735_02210).
- D-glycero-beta-D-manno-Heptose 1-phosphate => ADP-D-glycero-beta-D-manno-heptose. ATP + D-glycero-beta-D-manno-Heptose 1-phosphate <=> Diphosphate + ADP-D-glycero-beta-D-manno-heptose (R05644, EC 2.7.7.70). Catalysed by D-beta-D-heptose 7-phosphate kinase / D-beta-D-heptose 1-phosphate adenosyltransferase: rfaE2.
- UDP-N-acetyl-alpha-D-glucosamine => UDP-N-acetyl-2-amino-2-deoxy-D-glucuronate. UDP-N-acetyl-alpha-D-glucosamine + 2 NAD+ + H2O <=> UDP-N-acetyl-2-amino-2-deoxy-D-glucuronate + 2 NADH + 2 H+ (R00421, EC 1.1.1.136). Catalysed by UDP-N-acetyl-D-glucosamine dehydrogenase: AB8735_10215, AB8735_17150.
- UDP-N-acetyl-2-amino-2-deoxy-D-glucuronate => UDP-2-acetamido-2-deoxy-alpha-D-ribo-hex-3-uluronate. UDP-N-acetyl-2-amino-2-deoxy-D-glucuronate + NAD+ <=> UDP-2-acetamido-2-deoxy-alpha-D-ribo-hex-3-uluronate + NADH + H+ (R10140, EC 1.1.1.335). Catalysed by UDP-N-acetyl-2-amino-2-deoxyglucuronate dehydrogenase: AB8735_00070.
- N-Acetyl-D-mannosamine => N-Acetylneuraminate. N-Acetylneuraminate + Orthophosphate <=> N-Acetyl-D-mannosamine + Phosphoenolpyruvate + H2O (R01804, EC 2.5.1.56). Catalysed by N-acetylneuraminate synthase: AB8735_23070.
- GDP-4-dehydro-6-deoxy-D-mannose => GDP-L-fucose. GDP-L-fucose + NADP+ <=> GDP-4-dehydro-6-deoxy-D-mannose + NADPH + H+ (R05692, EC 1.1.1.271). Catalysed by GDP-L-fucose synthase: AB8735_02265.
- UDP-N-acetyl-alpha-D-glucosamine <=> UDP-N-acetyl-D-mannosamine (R00420, EC 5.1.3.14). Catalysed by UDP-N-acetylglucosamine 2-epimerase (non-hydrolysing): wecB (AB8735_10715), wecB (AB8735_14255).
- D-Mannose 1-phosphate <=> GDP-mannose. GTP + D-Mannose 1-phosphate <=> Diphosphate + GDP-mannose (R00885, EC 2.7.7.13). Catalysed by mannose-1-phosphate guanylyltransferase: AB8735_15830, AB8735_16015; mannose-1-phosphate guanylyltransferase / phosphomannomutase: AB8735_07455.
- D-Glucose 1-phosphate <=> UDP-glucose. UTP + D-Glucose 1-phosphate <=> Diphosphate + UDP-glucose (R00289, EC 2.7.7.9). Catalysed by UTP--glucose-1-phosphate uridylyltransferase: AB8735_02375, galU (AB8735_16740).
- N-Acetyl-alpha-D-glucosamine 1-phosphate => UDP-N-acetyl-alpha-D-glucosamine. UTP + N-Acetyl-alpha-D-glucosamine 1-phosphate <=> Diphosphate + UDP-N-acetyl-alpha-D-glucosamine (R00416, EC 2.7.7.23). Catalysed by bifunctional UDP-N-acetylglucosamine pyrophosphorylase / glucosamine-1-phosphate N-acetyltransferase: glmU (AB8735_16475).

Modules complete in this genome
- dTDP-L-Rha biosynthesis, Glc-1P => dTDP-L-Rha (M00793)
